Organism: Halomonas beimenensis. Proteins placed by automatic annotation (unreviewed entries).

Member: ribonucleoside-diphosphate reductase (EC 1.17.4.1). Genes: BEI_0357 (A0A291P377), BEI_0356 (A0A291P381)
  a 2'-deoxyribonucleoside 5'-diphosphate + [thioredoxin]-disulfide + H2O = a ribonucleoside 5'-diphosphate + [thioredoxin]-dithiol [RHEA:23252]

Pathway: DNA replication (genetic information processing) in Halomonas beimenensis.
